Organism: Kushneria marisflavi. Proteins placed by automatic annotation (unreviewed entries).

Sub-pathway: AMP from IMP
Step 1 of 2: adenylosuccinate synthase (EC 6.3.4.4). Genes: purA (B9H00_14210, A0A240USR7)
  IMP + L-aspartate + GTP = N(6)-(1,2-dicarboxyethyl)-AMP + GDP + phosphate + 2 H(+) [RHEA:15753]
Step 2 of 2: adenylosuccinate lyase (EC 4.3.2.2). Genes: B9H00_14305 (A0A240USG9)
  (2S)-2-[5-amino-1-(5-phospho-beta-D-ribosyl)imidazole-4-carboxamido]succinate = 5-amino-1-(5-phospho-beta-D-ribosyl)imidazole-4-carboxamide + fumarate [RHEA:23920]
  N(6)-(1,2-dicarboxyethyl)-AMP = fumarate + AMP [RHEA:16853]

Pathway: AMP biosynthesis via de novo pathway (purine metabolism) in Kushneria marisflavi.
